2711221.3 (emmamglass/ProbioticsAndWomensHealth): Pantothenate and CoA biosynthesis
Organism: Vibrio ziniensis
15 reactions and 23 genes.
The model file names no subsystems; reactions are grouped by the subsystem or pathway that their identifiers have in BiGG, VMH, KEGG or MetaCyc, so a group may be only a fragment of its pathway.
The model names genes by KEGG entries, such as rub:GBA63_11955. These are probably homologs, not this organism's own genes.

1. Acetolactate Synthase (rxn33164_c), EC 2.2.1.6
   2 Pyruvate + H+ => ALCTT + CO2  (cytosol)
   Genes: rub:GBA63_11955 or vfu:vfu_A00289 or van:VAA_03796 or vha:VIBHAR_00826 or vfl:AL536_20170

2. 2,3-Dihydroxy-3-Methylbutanoate:Nadp+ Oxidoreductase (Isomerizing) (rxn33637_c), EC 1.1.1.86
   NADPH + H+ + ALCTT <=> NADP + 2,3-Dihydroxy-isovalerate  (cytosol)
   Genes: vfl:AL536_20000

3. 2,3-Dihydroxy-3-methylbutanoate hydro-lyase (rxn32553_c), EC 4.2.1.9
   2,3-Dihydroxy-isovalerate => H2O + 3-Methyl-2-oxobutanoate  (cytosol)
   Genes: vvl:VV93_v1c29650

4. 3-CH3-2-OXOBUTANOATE-OH-CH3-XFER-RXN (rxn30578_c), EC 2.1.2.11
   H2O + 3-Methyl-2-oxobutanoate + 5-10-Methylenetetrahydrofolate <=> Tetrahydrofolate + 2-Dehydropantoate  (cytosol)
   Genes: vro:BSZ04_10975

5. (R)-Pantoate:NADP+ 2-oxidoreductase (rxn37906_c), EC 1.1.1.169
   NADP + Pantoate <=> 2-Dehydropantoate + NADPH + H+  (cytosol)
   Genes: vfu:vfu_A02823 or cpat:CLPA_c15920 or vfu:vfu_B01348 or sdz:Asd1617_00381

6. ATP:pantothenate 4'-phosphotransferase (rxn02128_c), EC 2.7.1.33, 2.7.1.34
   Pantetheine + ATP <=> Phosphopantetheine + ADP + H+  (cytosol)
   Genes: vfu:vfu_A00046

7. Dephospho-CoA nucleotidohydrolase (rxn02176_c), EC 3.6.1.9
   Dephospho-CoA + H2O <=> Phosphopantetheine + AMP + 2 H+  (cytosol)
   Genes: vfl:AL536_08030 or smav:CFF01_13380

8. Pantetheine-Phosphate Adenylyltransferase (rxn32643_c), EC 2.7.7.3
   ATP + Phosphopantetheine => PPi + Dephospho-CoA  (cytosol)
   Genes: vph:VPUCM_0191 or vha:VIBHAR_00659

9. Dephospho-Coa Kinase (rxn33067_c), EC 2.7.1.24
   ATP + Dephospho-CoA => ADP + CoA + H+  (cytosol)
   Genes: vcx:VAA049_468 or asu:Asuc_0609

10. [Acyl-carrier-protein] 4'-pantetheine-phosphohydrolase (rxn06022_c), EC 3.1.4.14
   H2O + ACP <=> apo-ACP + 2 H+ + Phosphopantetheine  (cytosol)
   Genes: vfu:vfu_B01396

11. CoA:apo-[acyl-carrier-protein] pantetheinephosphotransferase (rxn06023_c), EC 2.7.8.-, 2.7.8.7
   apo-ACP + CoA <=> Adenosine 3-5-bisphosphate + ACP  (cytosol)
   Genes: van:VAA_03771 or nci:NCTC10296_00707

12. ATP:pantothenate 4'-phosphotransferase (rxn12510_c), EC 2.7.1.33
   ATP + PAN <=> ADP + H+ + 4-phosphopantothenate  (cytosol)
   Genes: vfu:vfu_A00046

13. (R)-4'-Phosphopantothenate:L-Cysteine Ligase (rxn09177_c), EC 6.3.2.5
   4-phosphopantothenate + CTP + L-Cysteine => PPi + CMP + 2 H+ + (R)-4'-Phosphopantothenoyl-L-cysteine  (cytosol)
   Genes: vfl:AL536_19760

14. N-[(R)-4'-Phosphopantothenoyl]-L-cysteine carboxy-lyase (rxn02341_c), EC 4.1.1.36
   (R)-4'-Phosphopantothenoyl-L-cysteine + H+ => CO2 + Phosphopantetheine  (cytosol)
   Genes: vfl:AL536_19760

15. ATP:pantothenate 4'-phosphotransferase (rxn03047_c), EC 2.7.1.33
   N-Pantothenoylcysteine + ATP <=> ADP + H+ + (R)-4'-Phosphopantothenoyl-L-cysteine  (cytosol)
   Genes: vfu:vfu_A00046

Genes: rub:GBA63_11955, vfu:vfu_A00289, van:VAA_03796, vha:VIBHAR_00826, vfl:AL536_20170, vfl:AL536_08030, smav:CFF01_13380, vcx:VAA049_468, asu:Asuc_0609, vfu:vfu_A02823, cpat:CLPA_c15920, vfu:vfu_B01348, sdz:Asd1617_00381, vph:VPUCM_0191, vha:VIBHAR_00659, van:VAA_03771, nci:NCTC10296_00707, vfu:vfu_B01396, vvl:VV93_v1c29650, vro:BSZ04_10975, vfl:AL536_20000, vfl:AL536_19760, vfu:vfu_A00046